MapMan bin: Solute transport > carrier-mediated transport > APC superfamily > AAAP family > proline transporter (ProT)
Species: Amborella trichopoda
Database: MapMan bin assignment (PLAZA 5.0)
Identifier: 24.2.3.4.3
Parent bin: Solute transport > carrier-mediated transport > APC superfamily > AAAP family

Genes assigned to this bin (3):
- ATR0199G008
- ATR0199G025
- ATR0618G397
